# Cellular respiration > oxidative phosphorylation > cytochrome c reductase complex > peptidase component MPP heterodimer

Organism: Oropetium thomaeum
Source: MapMan bin assignment (PLAZA 5.0)

Cellular respiration > oxidative phosphorylation > cytochrome c reductase complex > peptidase component MPP heterodimer > subunit alpha (4):
Ot_Chr3_g12434, Ot_Chr3_g07364, Ot_Chr3_g10040, Ot_Chr5_g03617

Cellular respiration > oxidative phosphorylation > cytochrome c reductase complex > peptidase component MPP heterodimer > subunit beta (2):
Ot_Chr3_g25763, Ot_Chr4_g00490

Identifier: 2.4.3.3
Parent bin: Cellular respiration > oxidative phosphorylation > cytochrome c reductase complex
Child terms with annotated genes: Cellular respiration > oxidative phosphorylation > cytochrome c reductase complex > peptidase component MPP heterodimer > subunit alpha (4); Cellular respiration > oxidative phosphorylation > cytochrome c reductase complex > peptidase component MPP heterodimer > subunit beta (2)
